# Selenocompound metabolism - Flavobacterium oreochromis
KEGG pathway foe00450
Organism: Flavobacterium oreochromis (Prokaryotes > Bacteria > Bacteroidota > Flavobacterium)
Derived from the reference map by orthology, which does not show that the pathway is active here.
Class: Metabolism > Metabolism of other amino acids

Reactions:
Selenate => Adenylyl selenate. ATP + Selenate <=> Diphosphate + Adenylyl selenate (R04929, EC 2.7.7.4). Catalysed by sulfate adenylyltransferase subunit 1: JJC03_02035; sulfate adenylyltransferase subunit 2: JJC03_02040.
L-Selenocysteine => L-Selenocystathionine. O-Phosphorylhomoserine + L-Selenocysteine <=> L-Selenocystathionine + Orthophosphate (R04944, EC 2.5.1.48). Catalysed by cystathionine gamma-synthase: JJC03_02090.
L-Selenocystathionine => Selenohomocysteine. L-Selenocystathionine + H2O <=> Selenohomocysteine + Ammonia + Pyruvate (R04941, EC 4.4.1.13). Catalysed by cysteine-S-conjugate beta-lyase: JJC03_02100.
Selenohomocysteine => L-Selenomethionine. Selenohomocysteine + 5-Methyltetrahydropteroyltri-L-glutamate <=> L-Selenomethionine + Tetrahydropteroyltri-L-glutamate (R09365, EC 2.1.1.13). Catalysed by 5-methyltetrahydrofolate--homocysteine methyltransferase: JJC03_01970.
L-Selenomethionine => Selenomethionyl-tRNA(Met). ATP + L-Selenomethionine + tRNA(Met) <=> AMP + Diphosphate + Selenomethionyl-tRNA(Met) (R04773, EC 6.1.1.10). Catalysed by methionyl-tRNA synthetase: metG (JJC03_05645), JJC03_16545.
L-Selenocysteine => L-Selenocystathionine. O-Succinyl-L-homoserine + L-Selenocysteine <=> L-Selenocystathionine + Succinate (R04946, EC 2.5.1.48). Catalysed by cystathionine gamma-synthase: JJC03_02090.
Selenite => Hydrogen selenide. Hydrogen selenide + 3 NADP+ + 3 H2O <=> Selenite + 3 NADPH + 5 H+ (R03596, EC 1.8.1.9). Catalysed by thioredoxin reductase (NADPH): JJC03_06005, trxB (JJC03_10610).
Methylselenic acid => Methaneselenol. 2 NADPH + 2 H+ + Methylselenic acid <=> 2 NADP+ + 2 H2O + Methaneselenol (R09372, EC 1.8.1.9). Catalysed by thioredoxin reductase (NADPH): JJC03_06005, trxB.
